Organism: Micromonospora robiginosa. Proteins placed by automatic annotation (unreviewed entries).

Other members. Genes: prcB (H1D33_19840, A0A7L6B0W1), pup (H1D33_19830, A0A7L6B0Z4), pafA (H1D33_19850, A0A7L6B1C5), prcA (H1D33_19845, A0A7L6B1V8)

Pathway: proteasomal Pup-dependent pathway (protein degradation) in Micromonospora robiginosa.
